Organism: Anopheles christyi. Proteins placed by automatic annotation (unreviewed entries).

Member: leukotriene-A4 hydrolase (EC 3.3.2.6). Genes: ACHR001914 (A0A182JTT2)
  leukotriene A4 + H2O = leukotriene B4 [RHEA:22324]

Pathway: leukotriene B4 biosynthesis (lipid metabolism) in Anopheles christyi.
